Organism: Rhodobaca barguzinensis alga05, genome GCF_001870665.2 (Alphaproteobacteria); 6 of 6 orthologous groups of one pathway present.

- GdhA, Glutamate dehydrogenase (COG0334; EC 1.4.1.2;EC 1.4.1.4): BG454_RS05585 (WP_071478937.1, 450 aa), BG454_RS09625 (WP_071482073.1, 476 aa)
  L-glutamate + NAD(+) + H2O = 2-oxoglutarate + NH4(+) + NADH + H(+); L-glutamate + NADP(+) + H2O = 2-oxoglutarate + NH4(+) + NADPH + H(+)
- GlnA, Glutamine synthetase (COG0174; EC 6.3.1.2): BG454_RS05565 (WP_071478934.1, 452 aa), BG454_RS14635 (WP_071481373.1, 468 aa), BG454_RS14705 (WP_071481383.1, 452 aa), BG454_RS14715 (WP_071481384.1, 439 aa), BG454_RS15430 (WP_071481495.1, 439 aa)
  L-glutamate + NH4(+) + ATP = L-glutamine + ADP + phosphate + H(+)
- GltB1, Glutamate synthase domain 1 (COG0067; EC 1.4.1.13): BG454_RS15415 (WP_071481493.1, 298 aa), BG454_RS18570 (WP_071479543.1, 1512 aa)
  2 L-glutamate + NADP(+) = L-glutamine + 2-oxoglutarate + NADPH + H(+)
- GltB2, Glutamate synthase domain 2 (COG0069; EC 1.4.1.13): BG454_RS15425 (WP_071482275.1, 447 aa), BG454_RS18570 (WP_071479543.1, 1512 aa)
  2 L-glutamate + NADP(+) = L-glutamine + 2-oxoglutarate + NADPH + H(+)
- GltB3, Glutamate synthase domain 3 (COG0070; EC 1.4.1.13): BG454_RS15420 (WP_071481494.1, 227 aa), BG454_RS18570 (WP_071479543.1, 1512 aa)
  2 L-glutamate + NADP(+) = L-glutamine + 2-oxoglutarate + NADPH + H(+)
- GltD, NADPH-dependent glutamate synthase small chain (COG0493; EC 1.4.1.13): BG454_RS09065 (WP_071480486.1, 447 aa), BG454_RS18575 (WP_071479542.1, 480 aa)
  2 L-glutamate + NADP(+) = L-glutamine + 2-oxoglutarate + NADPH + H(+)

Pathway or system: Glutamine biosynthesis.
